Prephenate biosynthesis in Marinobacter persicus

Class: Metabolic intermediate biosynthesis. Proteins placed by automatic annotation (unreviewed entries).

Sub-pathway: prephenate from chorismate
Step 1 of 1: chorismate mutase (EC 5.4.99.5); prephenate dehydratase (EC 4.2.1.51). Genes: SAMN05216429_11027 (A0A1I3WPN0)
  chorismate = prephenate [RHEA:13897]
  prephenate + H(+) = 3-phenylpyruvate + CO2 + H2O [RHEA:21648]
